A KEGG organism pathway
Organism: Leptotrichia alba (Prokaryotes > Bacteria > Fusobacteriota > Leptotrichia)
Projected from a reference pathway through KEGG orthologs, so not all of it need apply to this organism.
Only part of this genome's gene assignments is listed here.

Reactions
  Glycine => L-Serine. 5,10-Methylenetetrahydrofolate + Glycine + H2O <=> Tetrahydrofolate + L-Serine (R00945, EC 2.1.2.1). Catalysed by glycine hydroxymethyltransferase: glyA (AB8B28_07585).
  Ethylene glycol <=> Glycolaldehyde. Ethylene glycol + NAD+ <=> Glycolaldehyde + NADH + H+ (R01781, EC 1.1.1.77). Catalysed by lactaldehyde reductase: fucO (AB8B28_03730).

The pathway described above: Glyoxylate and dicarboxylate metabolism - Leptotrichia alba
KEGG pathway lala00630
Class: Metabolism > Carbohydrate metabolism
